Organism: Desulfosalsimonas propionicica. Proteins placed by automatic annotation (unreviewed entries).

Sub-pathway: sirohydrochlorin from precorrin-2
Step 1 of 1: precorrin-2 dehydrogenase (EC 1.3.1.76). Genes: HNR65_000264 (A0A7W0C6E3)
  precorrin-2 + NAD(+) = sirohydrochlorin + NADH + 2 H(+) [RHEA:15613]

Not placed at a step:
Other members. Genes: HNR65_000448 (A0A7W0C6N6)

Pathway: siroheme biosynthesis (porphyrin-containing compound metabolism) in Desulfosalsimonas propionicica.
